16bestgem Undaria pinnatifida: S-adenosyl-L-methionine cycle II
Organism: Undaria pinnatifida
3 reactions and 5 genes.

- S-adenosyl-L-homocysteine + H2O -> L-homocysteine + adenosine in the cytosol. S-Adenosyl-L-homocysteine hydrolase, encoded by (UNPIN0442CG0080) or (UNPIN0029CG0110).
- 5-methyltetrahydropteroyl tri-L-glutamate + L-homocysteine -> tetrahydropteroyl tri-L-glutamate + L-methionine in the cytosol. 5-methyltetrahydropteroyltri-L-glutamate:L-homocysteine S-methyltransferase, encoded by (UNPIN0823CG0060) or (UNPIN0104CG0290).
- ATP + L-methionine + H2O -> S-adenosyl-L-methionine + phosphate + diphosphate in the cytosol. ATP:L-methione S-adenosyltransferase, encoded by UNPIN0615CG0040.

Genes: UNPIN0442CG0080, UNPIN0029CG0110, UNPIN0823CG0060, UNPIN0104CG0290, UNPIN0615CG0040